Organism: Medicago truncatula
Source: MapMan bin assignment (PLAZA 5.0)

Genes assigned to this bin (1):
- Medtr7g076290

MapMan bin: Cell cycle organisation > mitosis and meiosis > meiotic recombination > meiotic crossover > class II interference-insensitive crossover pathway > Holliday junction resolvase (GEN1)
Identifier: 13.3.5.5.2.3
Parent bin: Cell cycle organisation > mitosis and meiosis > meiotic recombination > meiotic crossover > class II interference-insensitive crossover pathway
